Anaplerotic Reactions in Domibacillus enclensis NIO 1016
Subsystem of EMBL GEMs Domibacillus enclensis NIO 1016, a genome-scale metabolic model of Domibacillus enclensis NIO 1016. It holds 7 reactions and 8 genes.
The model file names no subsystems; reactions are grouped by the subsystem or pathway that their identifiers have in BiGG, VMH, KEGG or MetaCyc, so a group may be only a fragment of its pathway.

1. Isocitrate lyase, EC 4.1.3.1
   Isocitrate -> Glyoxylate + Succinate  (cytosol)
   Genes: WP_045852612.1

2. Malate synthase, EC 2.3.3.9
   Acetyl-CoA + Glyoxylate + H2O -> CoA + H+ + L-Malate  (cytosol)
   Genes: WP_045851613.1

3. Malic enzyme (NAD), EC 1.1.1.39
   L-Malate + NAD+ -> CO2 + NADH + Pyruvate  (cytosol)
   Genes: WP_045851537.1

4. Malic enzyme (NADP), EC 1.1.1.40
   L-Malate + NADP+ -> CO2 + NADPH + Pyruvate  (cytosol)
   Genes: WP_045850243.1 or WP_045851537.1

5. Inorganic diphosphatase, EC 3.6.1.1
   H2O + Diphosphate -> H+ + 2 Phosphate  (cytosol)
   Genes: WP_045852314.1 or WP_045852447.1 or WP_052698484.1

6. Inorganic triphosphatase, EC 3.6.1.25
   H2O + Inorganic triphosphate -> H+ + Phosphate + Diphosphate  (cytosol)
   Genes: WP_052698484.1

7. Phosphoenolpyruvate carboxykinase, EC 4.1.1.49
   ATP + Oxaloacetate -> ADP + CO2 + Phosphoenolpyruvate  (cytosol)
   Genes: WP_045851677.1

Genes: WP_045852612.1, WP_045851613.1, WP_045851537.1, WP_045850243.1, WP_045852314.1, WP_045852447.1, WP_052698484.1, WP_045851677.1